Porphyrin metabolism - Leifsonia xyli subsp. xyli CTCB07
KEGG pathway lxx00860
Organism: Leifsonia xyli subsp. xyli CTCB07 (Prokaryotes > Bacteria > Actinomycetota > Leifsonia)
Projected from a reference pathway through KEGG orthologs, so not all of it need apply to this organism.
Class: Metabolism > Metabolism of cofactors and vitamins

[Heme biosynthesis, plants and bacteria, glutamate => heme (module M00121, partly present)]
1) L-Glutamate => L-Glutamyl-tRNA(Glu). tRNA(Glu) + L-Glutamate + ATP <=> L-Glutamyl-tRNA(Glu) + Diphosphate + AMP (R05578, EC 6.1.1.17). Catalysed by glutamyl-tRNA synthetase: gltS (Lxx13080).
2) L-Glutamyl-tRNA(Glu) => (S)-4-Amino-5-oxopentanoate. L-Glutamyl-tRNA(Glu) + NADPH + H+ <=> (S)-4-Amino-5-oxopentanoate + tRNA(Glu) + NADP+ (R04109, EC 1.2.1.70). Catalysed by glutamyl-tRNA reductase: hemA (Lxx01050).
3) (S)-4-Amino-5-oxopentanoate => 5-Aminolevulinate. 5-Aminolevulinate <=> (S)-4-Amino-5-oxopentanoate (R02272, EC 5.4.3.8). Catalysed by glutamate-1-semialdehyde 2,1-aminomutase: hemL (Lxx01130).
4) 5-Aminolevulinate => Porphobilinogen. 2 5-Aminolevulinate <=> Porphobilinogen + 2 H2O (R00036, EC 4.2.1.24). Catalysed by porphobilinogen synthase: hemB (Lxx01120).
5) Porphobilinogen => Hydroxymethylbilane. 4 Porphobilinogen + H2O <=> Hydroxymethylbilane + 4 Ammonia (R00084, EC 2.5.1.61). Catalysed by hydroxymethylbilane synthase: hemC (Lxx01100).
6) Hydroxymethylbilane => Uroporphyrinogen III. Hydroxymethylbilane <=> Uroporphyrinogen III + H2O (R03165, EC 4.2.1.75). Catalysed by uroporphyrinogen-III synthase: hemD (Lxx01110).
7) Uroporphyrinogen III => Coproporphyrinogen III. Uroporphyrinogen III <=> Coproporphyrinogen III + 4 CO2 (R03197, EC 4.1.1.37). Catalysed by uroporphyrinogen decarboxylase: hemE (Lxx01040).
8) Coproporphyrinogen III => Protoporphyrinogen IX. Reaction R03220 or R06895. No gene is listed for this step.
9) Protoporphyrinogen IX => Protoporphyrin. Protoporphyrinogen IX + 3 Oxygen <=> Protoporphyrin + 3 Hydrogen peroxide (R03222, EC 1.3.3.4). Catalysed by protoporphyrinogen/coproporphyrinogen III oxidase: hemG (Lxx01060).
10) Protoporphyrin => Heme. Protoporphyrin + Fe2+ <=> Heme + 2 H+ (R00310, EC 4.98.1.1). Catalysed by protoporphyrin/coproporphyrin ferrochelatase: hemZ (Lxx01090).

[Heme biosynthesis, bacteria, glutamyl-tRNA => coproporphyrin III => heme (module M00926, partly present)]
1) L-Glutamyl-tRNA(Glu) => (S)-4-Amino-5-oxopentanoate. Reaction R04109 (hemA), as in step 2 of module M00121.
2) (S)-4-Amino-5-oxopentanoate => 5-Aminolevulinate. Reaction R02272 (hemL), as in step 3 of module M00121.
3) 5-Aminolevulinate => Porphobilinogen. Reaction R00036 (hemB), as in step 4 of module M00121.
4) Porphobilinogen => Hydroxymethylbilane. Reaction R00084 (hemC), as in step 5 of module M00121.
5) Hydroxymethylbilane => Uroporphyrinogen III. Reaction R03165 (hemD), as in step 6 of module M00121.
6) Uroporphyrinogen III => Coproporphyrinogen III. Reaction R03197 (hemE), as in step 7 of module M00121.
7) Coproporphyrinogen III => Coproporphyrin III. Coproporphyrinogen III + 3 Oxygen <=> Coproporphyrin III + 3 Hydrogen peroxide (R04178, EC 1.3.3.15). Catalysed by protoporphyrinogen/coproporphyrinogen III oxidase: hemG.
8) Coproporphyrin III => Fe-coproporphyrin III. Fe-coproporphyrin III + 2 H+ <=> Coproporphyrin III + Fe2+ (R11329, EC 4.99.1.9). Catalysed by protoporphyrin/coproporphyrin ferrochelatase: hemZ.
9) Fe-coproporphyrin III => Heme. Reaction R11522. No gene is listed for this step.

[Further reactions]
  Uroporphyrinogen I => Coproporphyrinogen I. Uroporphyrinogen I <=> Coproporphyrinogen I + 4 CO2 (R04972, EC 4.1.1.37). Catalysed by uroporphyrinogen decarboxylase: hemE.
  Heme => Heme O. Heme + H2O + trans,trans-Farnesyl diphosphate <=> Heme O + Diphosphate (R07411, EC 2.5.1.141). Catalysed by heme o synthase: ctaB (Lxx11630).
  Heme O => Heme A. Heme O + H2O + 2 Acceptor <=> Heme A + 2 Reduced acceptor (R07412, EC 1.17.99.9). Catalysed by heme a synthase: ctaA (Lxx11640).
  Heme => Biliverdin + Fe2+. Heme + 6 Reduced ferredoxin + 3 Oxygen + 6 H+ <=> Biliverdin + Fe2+ + CO + 6 Oxidized ferredoxin + 3 H2O (R11579, EC 1.14.15.20). Catalysed by heme oxygenase (biliverdin-producing, ferredoxin): hmuO (Lxx24860).
  Heme => Biliverdin-IX-delta + Fe2+. Heme + 3 Reduced acceptor + 3 Oxygen <=> Biliverdin-IX-delta + CO + Fe2+ + 3 Acceptor + 3 H2O (R11816, EC 1.14.99.58). Catalysed by heme oxygenase (biliverdin-IX-beta and delta-forming): Lxx07390.
  Heme => Biliverdin-IX-beta + Fe2+. Heme + 3 Reduced acceptor + 3 Oxygen <=> Biliverdin-IX-beta + CO + Fe2+ + 3 Acceptor + 3 H2O (R11817, EC 1.14.99.58). Catalysed by heme oxygenase (biliverdin-IX-beta and delta-forming): Lxx07390.
